PI5P, PP2A and IER3 Regulate PI3K/AKT Signaling

Organism: Gallus gallus
Source: Reactome R-GGA-6811558; GO: regulation of phosphatidylinositol 3-kinase/protein kinase B signal transduction (GO:0051896)

Inferred computationally, by protein orthology, from the curated human pathway; names of forms and residue numbers follow that pathway's proteins.

Part of: Negative regulation of the PI3K/AKT network

PMID: 16979564, 9211928, 16456541, 17200115, 17245604, 25495341, 15464023, 9367159, 19805105, 19896968, 19576174, 12422219, 21827948, 23758345, 18753295

Steps in order:

(1) PI5P is phosphorylated to PI(4,5)P2 by PIP4K2 dimers at the plasma membrane
Inputs: ATP [cytosol] + PI5P [plasma membrane]
Outputs: ADP [cytosol] + PIP2 [plasma membrane]
Catalyst: PIP4K2 dimers [cytosol], 1-phosphatidylinositol-5-phosphate 4-kinase activity (EC 2.7.1.149)
Where:
  PI5P = 1-phosphatidyl-1D-myo-inositol 5-phosphate(3-)
  PIP2 = 1-phosphatidyl-1D-myo-inositol 4,5-bisphosphate(5-)
  PIP4K2 dimers = any of PIP4K2A:PIP4K2A, PIP4K2A:PIP4K2B, PIP4K2B:PIP4K2B, PIP4K2A:PIP4K2C, PIP4K2C:PIP4K2C, PIP4K2B:PIP4K2C
  PIP4K2A:PIP4K2A = complex of 2 PIP4K2A
  PIP4K2A:PIP4K2B = complex of PIP4K2A, PIP4K2B
  PIP4K2B:PIP4K2B = complex of 2 PIP4K2B
  PIP4K2A:PIP4K2C = complex of PIP4K2C, PIP4K2A
  PIP4K2C:PIP4K2C = complex of 2 PIP4K2C
  PIP4K2B:PIP4K2C = complex of PIP4K2C, PIP4K2B
PMID: 9367159, 19896968, 25495341, 23758345, 18753295
Follows, from another pathway: PI is phosphorylated to PI5P by PIP5K1A/B at the plasma membrane (in Synthesis of PIPs at the plasma membrane); PI(3,5)P2 is dephosphorylated to PI5P by SYNJ/MTMs at the plasma membrane (in Synthesis of PIPs at the plasma membrane)
Followed by: step 3
Leads on, in another pathway, to: PI(4,5)P2 is phosphorylated to PI(3,4,5)P3 by PIK3C[1] at the plasma membrane (in Synthesis of PIPs at the plasma membrane); PI(4,5)P2 is dephosphorylated to PI4P by SYNJ/INPP5[1] at the plasma membrane (in Synthesis of PIPs at the plasma membrane); PI(4,5)P2 is hydrolysed to I(1,4,5)P3 and DAG by tethered PLC[1] at the plasma membrane (in Synthesis of IP3 and IP4 in the cytosol); PI(4,5)P2 is hydrolysed to I(1,4,5)P3 and DAG by cytosolic PLC[2] at the plasma membrane (in Synthesis of IP3 and IP4 in the cytosol); PI(4,5)P2, PI(3,4)P2 and PI(3,4,5)P3 are dephosphorylated to PI5P, PI3P and PI(3,4)P by INPP5F at the endosome membrane (in Synthesis of PIPs at the early endosome membrane)

(2) PI4P is phosphorylated to PI(4,5)P2 by PIP5K1A-C at the plasma membrane
Inputs: ATP [cytosol] + PI4P [plasma membrane]
Outputs: ADP [cytosol] + PIP2 [plasma membrane]
Catalyst: PIP5K1A-C [cytosol], 1-phosphatidylinositol-4-phosphate 5-kinase activity (EC 2.7.1.68)
Where:
  PI4P = 1-phosphatidyl-1D-myo-inositol 4-phosphate
  PIP5K1A-C = any of PIP5K1A, PIP5K1B, PIP5K1C
PMID: 16979564, 9211928, 12422219, 17245604, 15464023
Follows, from another pathway: PI(4,5)P2 is dephosphorylated to PI4P by SYNJ/INPP5[1] at the plasma membrane (in Synthesis of PIPs at the plasma membrane); PI(3,4)P2 is dephosphorylated to PI4P by PTEN at the plasma membrane (in Synthesis of PIPs at the plasma membrane); PI is phosphorylated to PI4P by PI4K2A/B at the plasma membrane (in Synthesis of PIPs at the plasma membrane)
Followed by: step 3
Leads on, in another pathway, to: MAL binds PIP2-rich regions in the plasma membrane (in MyD88:MAL(TIRAP) cascade initiated on plasma membrane); PI(4,5)P2 is phosphorylated to PI(3,4,5)P3 by PIK3C[1] at the plasma membrane (in Synthesis of PIPs at the plasma membrane); PI(4,5)P2 is dephosphorylated to PI4P by SYNJ/INPP5[1] at the plasma membrane (in Synthesis of PIPs at the plasma membrane); PI(4,5)P2 is hydrolysed to I(1,4,5)P3 and DAG by tethered PLC[1] at the plasma membrane (in Synthesis of IP3 and IP4 in the cytosol); PI(4,5)P2 is hydrolysed to I(1,4,5)P3 and DAG by cytosolic PLC[2] at the plasma membrane (in Synthesis of IP3 and IP4 in the cytosol); PI(4,5)P2, PI(3,4)P2 and PI(3,4,5)P3 are dephosphorylated to PI5P, PI3P and PI(3,4)P by INPP5F at the endosome membrane (in Synthesis of PIPs at the early endosome membrane)

(3) PI3K phosphorylates PIP2 to PIP3
Inputs: ATP [cytosol] + PIP2 [plasma membrane]
Outputs: ADP [cytosol] + PIP3 [plasma membrane]
Catalyst: Activator:PI3K [plasma membrane], 1-phosphatidylinositol-4,5-bisphosphate 3-kinase activity (EC 2.7.1.153)
Where:
  PIP3 = 1-phosphatidyl-1D-myo-inositol 3,4,5-trisphosphate(7-)
  Activator:PI3K = any of PI3K:p-KIT:sSCF dimer:p-KIT, CD28:PI3K, PDGF:Phospho-PDGF receptor dimer:PI3K, PI3K bound to TRAT, Phospho-IRS1/2:PI3K(p85:p110), EGF:p-EGFR:p-ERBB2:GRB2:GAB1:PI3K, NRG1/2:p-ERBB3:p-ERBB2:PI3K, NRGs/EGFLs:p-ERBB4cyt1:p-ERBB2:PI3K, PI3K:p-ERBB4cyt1, EGF-like ligands:p-6Y-EGFR:GRB2:p-5Y-GAB1:PI3K, CD19 Signalosome, BCAP Signalosome, ICOS:PI3K, Activated FGFR1:p-FRS2:GRB2:GAB1:PI3K, Activated FGFR2:p-FRS2:GRB2:GAB1:PI3K, Activated FGFR3:p-FRS2:GRB2:GAB1:PI3K, Activated FGFR4:p-FRS2:GRB2:GAB1:PI3K, Activated FGFR1:p-FRS2:p-PTPN11:GRB2:GAB1:PI3K, Activated FGFR2:p-FRS2:p-PTPN11:GRB2:GAB1:PI3K, Activated FGFR3:p-FRS2:p-PTPN11:GRB2:GAB1:PI3K, HGF:p-4Y-MET:p-5Y-GAB1, HGF:p-4Y-MET:GRB2-1:p-5Y-GAB1:PI3K, ESRs:STRN:ESTG:MyrG-pY419 SRC:PI3K alpha, RAC1:GTP,RAC2:GTP,RHOG:GTP:PI3K alpha, Active FLT3:GRB2:p-Y GAB2:PI3K, BDNF,NTF4:p-5Y-NTRK2:GRB2:GAB1:PIK3CA:PIK3R1, NTF3:p-5Y-NTRK3 homodimer:PI3K
  PI3K:p-KIT:sSCF dimer:p-KIT = complex of p-7Y-KIT:sSCF dimer:p-7Y-KIT, PI3K alpha
  p-7Y-KIT:sSCF dimer:p-7Y-KIT = complex of 2 p-7Y-KIT, sSCF dimer
  p-7Y-KIT: with O4'-phospho-L-tyrosine at 568, O4'-phospho-L-tyrosine at 570, O4'-phospho-L-tyrosine at 703, O4'-phospho-L-tyrosine at 721, O4'-phospho-L-tyrosine at 730, O4'-phospho-L-tyrosine at 823, O4'-phospho-L-tyrosine at 936
  sSCF dimer = complex of 2 KITLG(26-190)
  PI3K alpha = complex of PIK3CA, PI3K-regulatory subunits
  PI3K-regulatory subunits = any of PIK3R1, PIK3R2, PIK3R3
  CD28:PI3K = complex of Class 1A PI3Ks, phospho CD28:B7-1/B7-2
  Class 1A PI3Ks = any of PI3K gamma, PI3K delta, PI3K alpha, PI3K beta
  PI3K gamma = complex of PI3-kinase gamma, regulatory subunit, PIK3CG
  PI3-kinase gamma, regulatory subunit = any of PIK3R5, PIK3R6
  PI3K delta = complex of PI3K-regulatory subunits, PIK3CD
  PI3K beta = complex of PIK3CB (RCJMB04_1m2), PI3K-regulatory subunits
  phospho CD28:B7-1/B7-2 = complex of Phospho CD28 homodimer, 2 FYN,LCK, B7-1 homodimer/ B7-2
  Phospho CD28 homodimer = complex of 2 phospho-CD28
  phospho-CD28: with O4'-phospho-L-tyrosine at 191
  FYN,LCK = any of FYN, LCK
  B7-1 homodimer/ B7-2 = any of CD80 dimer, CD86
  CD80 dimer = complex of 2 CD88
  PDGF:Phospho-PDGF receptor dimer:PI3K = complex of PDGF:Phospho-PDGF receptor dimer, PI3K
  PDGF:Phospho-PDGF receptor dimer = complex of Phospho- PDGF receptor dimer, Active PDGF dimers (AA, AB, BB)
  Phospho- PDGF receptor dimer = any of Phospho-alpha receptor homodimer, Phospho-alpha-Phospho-beta receptor heterodimer, Phospho-beta receptor homodimer
  Phospho-alpha receptor homodimer = complex of 2 p-11Y-PDGFRA
  p-11Y-PDGFRA: with O4'-phospho-L-tyrosine at 1018, O4'-phospho-L-tyrosine at 572, O4'-phospho-L-tyrosine at 574, O4'-phospho-L-tyrosine at 720, O4'-phospho-L-tyrosine at 731, O4'-phospho-L-tyrosine at 742, O4'-phospho-L-tyrosine at 754, O4'-phospho-L-tyrosine at 762, O4'-phospho-L-tyrosine at 768, O4'-phospho-L-tyrosine at 988, O4'-phospho-L-tyrosine at 849
  Phospho-alpha-Phospho-beta receptor heterodimer = complex of p-11Y-PDGFRA, p-12Y-PDGFRB
  p-12Y-PDGFRB: with O4'-phospho-L-tyrosine at 1009, O4'-phospho-L-tyrosine at 1021, O4'-phospho-L-tyrosine at 579, O4'-phospho-L-tyrosine at 581, O4'-phospho-L-tyrosine at 716, O4'-phospho-L-tyrosine at 740, O4'-phospho-L-tyrosine at 751, O4'-phospho-L-tyrosine at 763, O4'-phospho-L-tyrosine at 771, O4'-phospho-L-tyrosine at 775, O4'-phospho-L-tyrosine at 778, O4'-phospho-L-tyrosine at 857
  Phospho-beta receptor homodimer = complex of 2 p-12Y-PDGFRB
  Active PDGF dimers (AA, AB, BB) = any of active PDGF-AA dimer, active PDGF-BB dimer, PDGF A/B heterodimer
  active PDGF-AA dimer = complex of 2 PDGFA-1
  active PDGF-BB dimer = complex of 2 PDGF-B(82-190)
  PDGF A/B heterodimer = complex of PDGF-B(82-190), PDGFA-2
  PI3K = complex of PI3K-regulatory subunit, PI3K-catalytic subunit
  PI3K-regulatory subunit = any of PIK3R1, PIK3R2
  PI3K-catalytic subunit = any of PIK3CA, PIK3CB (RCJMB04_1m2)
  PI3K bound to TRAT = complex of phospho-TRAT1, PI3K
  phospho-TRAT1: with O4'-phospho-L-tyrosine at 63, O4'-phospho-L-tyrosine at 79, O4'-phospho-L-tyrosine at 110
  Phospho-IRS1/2:PI3K(p85:p110) = complex of Phospho-IRS1/2 (by TRKA), PI3K
  Phospho-IRS1/2 (by TRKA) = any of phospho-LOC107051846 {O4'-phospho-L-tyrosine}, p-Y-IRS2
  p-Y-IRS2: with O4'-phospho-L-tyrosine
  EGF:p-EGFR:p-ERBB2:GRB2:GAB1:PI3K = complex of PIK3CA, EGF:p-EGFR:p-ERBB2:GRB2:GAB1:PIK3R1
  EGF:p-EGFR:p-ERBB2:GRB2:GAB1:PIK3R1 = complex of EGF:p-EGFR:p-ERBB2:GRB2:GAB1, PIK3R1
  EGF:p-EGFR:p-ERBB2:GRB2:GAB1 = complex of Phosphorylated ERBB2:EGFR heterodimers, GRB2:GAB1
  Phosphorylated ERBB2:EGFR heterodimers = any of EGF:p-6Y-EGFR:p-6Y,Y1112-ERBB2, EGF:p-6Y-EGFR:p-7Y,Y1112-ERBB2
  EGF:p-6Y-EGFR:p-6Y,Y1112-ERBB2 = complex of EGF:p-6Y-EGFR, p-6Y,Y1112-ERBB2
  EGF:p-6Y-EGFR = complex of EGF(971-1023), p-6Y-EGFR
  p-6Y-EGFR: with O4'-phospho-L-tyrosine at 1016, O4'-phospho-L-tyrosine at 1069, O4'-phospho-L-tyrosine at 1092, O4'-phospho-L-tyrosine at 1110, O4'-phospho-L-tyrosine at 1172, O4'-phospho-L-tyrosine at 1197
  p-6Y,Y1112-ERBB2: with O4'-phospho-L-tyrosine at 1023, O4'-phospho-L-tyrosine at 1112, O4'-phospho-L-tyrosine at 1139, O4'-phospho-L-tyrosine at 1196, O4'-phospho-L-tyrosine at 1221, O4'-phospho-L-tyrosine at 1222, O4'-phospho-L-tyrosine at 1248
  EGF:p-6Y-EGFR:p-7Y,Y1112-ERBB2 = complex of EGF:p-6Y-EGFR, p-7Y,Y1112-ERBB2
  p-7Y,Y1112-ERBB2: with O4'-phospho-L-tyrosine at 1023, O4'-phospho-L-tyrosine at 1112, O4'-phospho-L-tyrosine at 1139, O4'-phospho-L-tyrosine at 1196, O4'-phospho-L-tyrosine at 1221, O4'-phospho-L-tyrosine at 1222, O4'-phospho-L-tyrosine at 1248, O4'-phospho-L-tyrosine at 877
  GRB2:GAB1 = complex of GAB1, GRB2-1
  NRG1/2:p-ERBB3:p-ERBB2:PI3K = complex of PIK3CA, NRG1/2:p-ERBB3:p-ERBB2:PIK3R1
  NRG1/2:p-ERBB3:p-ERBB2:PIK3R1 = complex of PIK3R1, Phosphorylated ERBB2:ERBB3 heterodimers
  Phosphorylated ERBB2:ERBB3 heterodimers = any of NRG1/2:p-10Y-ERBB3:p-Y-ERBB2, NRG1/2:p-10Y-ERBB3:p-Y,877-ERBB2
  NRG1/2:p-10Y-ERBB3:p-Y-ERBB2 = complex of NRG1/2:p-10Y-ERBB3, p-Y-ERBB2
  NRG1/2:p-10Y-ERBB3 = complex of NRG1/2, p-10Y-ERBB3-1
  NRG1/2 = any of NRG2, NRG1
  p-10Y-ERBB3-1: with O4'-phospho-L-tyrosine at 1328, O4'-phospho-L-tyrosine at 1054, O4'-phospho-L-tyrosine at 1197, O4'-phospho-L-tyrosine at 1199, O4'-phospho-L-tyrosine at 1222, O4'-phospho-L-tyrosine at 1224, O4'-phospho-L-tyrosine at 1260, O4'-phospho-L-tyrosine at 1262, O4'-phospho-L-tyrosine at 1276, O4'-phospho-L-tyrosine at 1289
  p-Y-ERBB2: with O4'-phospho-L-tyrosine
  NRG1/2:p-10Y-ERBB3:p-Y,877-ERBB2 = complex of p-Y,Y877-ERBB2, NRG1/2:p-10Y-ERBB3
  p-Y,Y877-ERBB2: with O4'-phospho-L-tyrosine, O4'-phospho-L-tyrosine at 877
  NRGs/EGFLs:p-ERBB4cyt1:p-ERBB2:PI3K = complex of Phosphorylated ERBB2:ERBB4cyt1 heterodimers, PIK3CA:PIK3R1
  Phosphorylated ERBB2:ERBB4cyt1 heterodimers = any of NRGs/EGFLs:p-ERBB4cyt1:p-6Y-ERBB2, NRGs/EGFLs:p-ERBB4cyt1:p-7Y-ERBB2
  NRGs/EGFLs:p-ERBB4cyt1:p-6Y-ERBB2 = complex of p-6Y-ERBB2, NRGs/EGF-like ligands:p-ERBB4cyt1
  p-6Y-ERBB2: with O4'-phospho-L-tyrosine at 1023, O4'-phospho-L-tyrosine at 1139, O4'-phospho-L-tyrosine at 1196, O4'-phospho-L-tyrosine at 1221, O4'-phospho-L-tyrosine at 1222, O4'-phospho-L-tyrosine at 1248
  NRGs/EGF-like ligands:p-ERBB4cyt1 = complex of p-ERBB4cyt1, NRGs/EGF-like ligands
  p-ERBB4cyt1 = any of p-Y1056,Y1188,Y1242-ERBB4 JM-A CYT-1 isoform, p-Y1046,Y1178,Y1232-ERBB4 JM-B CYT-1 isoform
  p-Y1056,Y1188,Y1242-ERBB4 JM-A CYT-1 isoform: with O4'-phospho-L-tyrosine at 1056, O4'-phospho-L-tyrosine at 1188, O4'-phospho-L-tyrosine at 1242
  p-Y1046,Y1178,Y1232-ERBB4 JM-B CYT-1 isoform: with O4'-phospho-L-tyrosine at 1046, O4'-phospho-L-tyrosine at 1178, O4'-phospho-L-tyrosine at 1232
  NRGs/EGF-like ligands = any of EGF-like growth factors, NRG1/2/3/4
  EGF-like growth factors = any of BTC(32-111), EREG(63-108), HBEGF(63-148)
  NRG1/2/3/4 = any of NRG1, NRG2, NRG3
  NRGs/EGFLs:p-ERBB4cyt1:p-7Y-ERBB2 = complex of p-7Y-ERBB2, NRGs/EGF-like ligands:p-ERBB4cyt1
  p-7Y-ERBB2: with O4'-phospho-L-tyrosine at 1023, O4'-phospho-L-tyrosine at 1139, O4'-phospho-L-tyrosine at 1196, O4'-phospho-L-tyrosine at 1221, O4'-phospho-L-tyrosine at 1222, O4'-phospho-L-tyrosine at 1248, O4'-phospho-L-tyrosine at 877
  PIK3CA:PIK3R1 = complex of PIK3CA, PIK3R1
  PI3K:p-ERBB4cyt1 = complex of PIK3CA:PIK3R1, p-ERBB4cyt1 homodimers
  p-ERBB4cyt1 homodimers = any of p-ERBB4jmAcyt1, p-ERBB4jmBcyt1
  p-ERBB4jmAcyt1 = complex of 2 NRGs/EGF-like ligands:P-ERBB4jmAcyt1
  NRGs/EGF-like ligands:P-ERBB4jmAcyt1 = complex of p-Y1056,Y1188,Y1242-ERBB4 JM-A CYT-1 isoform, NRGs/EGF-like ligands
  p-ERBB4jmBcyt1 = complex of 2 NRGs/EGF-like ligands:P-ERBB4jmBcyt1
  NRGs/EGF-like ligands:P-ERBB4jmBcyt1 = complex of p-Y1046,Y1178,Y1232-ERBB4 JM-B CYT-1 isoform, NRGs/EGF-like ligands
  EGF-like ligands:p-6Y-EGFR:GRB2:p-5Y-GAB1:PI3K = complex of EGF-like ligands:p-6Y-EGFR:GRB2:p-5Y-GAB1, PIK3CA:PIK3R1
  EGF-like ligands:p-6Y-EGFR:GRB2:p-5Y-GAB1 = complex of GRB2:p-5Y-GAB1,GRB2:p-5Y-GAB1:PIP3, EGF-like ligands:p-6Y EGFR dimer
  GRB2:p-5Y-GAB1,GRB2:p-5Y-GAB1:PIP3 = any of GRB2:Phospho-GAB1, GRB2:p-5Y-GAB1:PIP3
  GRB2:Phospho-GAB1 = complex of p-5Y-GAB1, GRB2-1
  p-5Y-GAB1: with O4'-phospho-L-tyrosine at 627, O4'-phospho-L-tyrosine at 659, O4'-phospho-L-tyrosine at 447, O4'-phospho-L-tyrosine at 472, O4'-phospho-L-tyrosine at 589
  GRB2:p-5Y-GAB1:PIP3 = complex of GRB2:Phospho-GAB1, PIP3
  EGF-like ligands:p-6Y EGFR dimer = complex of 2 EGF-like ligands, 2 p-6Y-EGFR
  EGF-like ligands = any of EGF(971-1023), TGFA(40-89), AREG(101-187), EPGN(23-154), BTC(32-111), EREG(63-108), HBEGF(63-148)
  CD19 Signalosome = complex of GRB2-1, Ghost homologue of p-6Y-CD19, PIK3CD:PIK3R1, LOC107050724
  PIK3CD:PIK3R1 = complex of PIK3R1, PIK3CD
  BCAP Signalosome = complex of PIK3CD:PIK3R1, phospho-PIK3AP1
  phospho-PIK3AP1: with O4'-phospho-L-tyrosine at 263, O4'-phospho-L-tyrosine at 419, O4'-phospho-L-tyrosine at 444, O4'-phospho-L-tyrosine at 459
  ICOS:PI3K = complex of Class 1A PI3Ks, phospho-ICOS
  phospho-ICOS: with O4'-phospho-L-tyrosine at 180
  Activated FGFR1:p-FRS2:GRB2:GAB1:PI3K = complex of PIK3CA, Activated FGFR1:p-FRS2:GRB2:GAB1:PIK3R1
  Activated FGFR1:p-FRS2:GRB2:GAB1:PIK3R1 = complex of GRB2:GAB1:PIK3R1, Activated FGFR1:p-FRS2
  GRB2:GAB1:PIK3R1 = complex of GRB2:GAB1, PIK3R1
  Activated FGFR1:p-FRS2 = complex of phospho-FRS2(1-508) {O4'-phospho-L-tyrosine at 436, O4'-phospho-L-tyrosine at 196, O4'-phospho-L-tyrosine at 306, O4'-phospho-L-tyrosine at 349, O4'-phospho-L-tyrosine at 392, O4'-phospho-L-tyrosine at 471}, Activated FGFR1
  Activated FGFR1 = any of Activated FGFR1b homodimer, Activated FGFR1c homodimer, Activated FGFR1c bound to FGF23:Klotho
  Activated FGFR1b homodimer = complex of HS, p-8Y-FGFR1b dimer, 2 FGFR1b-binding FGFs
  HS = heparan sulfate
  p-8Y-FGFR1b dimer = complex of 2 p-8Y-FGFR1b (FGFR1)
  p-8Y-FGFR1b (FGFR1): with O4'-phospho-L-tyrosine at 463, O4'-phospho-L-tyrosine at 583, O4'-phospho-L-tyrosine at 585, O4'-phospho-L-tyrosine at 653, O4'-phospho-L-tyrosine at 654, O4'-phospho-L-tyrosine at 730, O4'-phospho-L-tyrosine at 766, O4'-phospho-L-tyrosine at 776
  FGFR1b-binding FGFs = any of FGF1, FGF2(143-288), FGF3, FGF10, FGF22
  Activated FGFR1c homodimer = complex of HS, 2 p-8Y-FGFR1c (FGFR1), 2 FGFR1c-binding FGFs
  p-8Y-FGFR1c (FGFR1): with O4'-phospho-L-tyrosine at 463, O4'-phospho-L-tyrosine at 583, O4'-phospho-L-tyrosine at 585, O4'-phospho-L-tyrosine at 653, O4'-phospho-L-tyrosine at 654, O4'-phospho-L-tyrosine at 730, O4'-phospho-L-tyrosine at 766, O4'-phospho-L-tyrosine at 776
  FGFR1c-binding FGFs = any of FGF1, FGF2(143-288), FGF4(31-206), FGF5-1, FGF8-1, FGF9, FGF20, GalNAc-T178-FGF23(25-251)
  GalNAc-T178-FGF23(25-251): with O-(N-acetylamino)galactosyl-L-threonine at 178
  Activated FGFR1c bound to FGF23:Klotho = complex of HS, 2 p-8Y-FGFR1c (FGFR1), 2 Klotho bound to FGF23
  Klotho bound to FGF23 = complex of FGF23(25-251), Klotho homodimer
  Klotho homodimer = complex of 2 Klotho
  Klotho = any of Membrane-bound Klotho homodimer, Secreted Klotho homodimer
  Membrane-bound Klotho homodimer = complex of 2 KL-1
  Secreted Klotho homodimer = complex of 2 KL-2
  Activated FGFR2:p-FRS2:GRB2:GAB1:PI3K = complex of PIK3CA, Activated FGFR2:p-FRS2:GRB2:GAB1:PIK3R1
  Activated FGFR2:p-FRS2:GRB2:GAB1:PIK3R1 = complex of Activated FGFR2:p-FRS2, GRB2:GAB1:PIK3R1
  Activated FGFR2:p-FRS2 = complex of phospho-FRS2(1-508) {O4'-phospho-L-tyrosine at 436, O4'-phospho-L-tyrosine at 196, O4'-phospho-L-tyrosine at 306, O4'-phospho-L-tyrosine at 349, O4'-phospho-L-tyrosine at 392, O4'-phospho-L-tyrosine at 471}, Activated FGFR2
  Activated FGFR2 = any of Activated FGFR2b homodimer bound to FGF, Activated FGFR2c homodimer bound to FGF
  Activated FGFR2b homodimer bound to FGF = any of Activated FGFR2b long homodimer, Activated FGFR2b short homodimer bound to FGF
  Activated FGFR2b long homodimer = complex of HS, 2 FGFR2b-binding FGFs, 2 p-8Y-FGFR2-3
  FGFR2b-binding FGFs = any of FGF1, FGF3, FGF7, FGF10, FGF22
  p-8Y-FGFR2-3: with O4'-phospho-L-tyrosine at 467, O4'-phospho-L-tyrosine at 587, O4'-phospho-L-tyrosine at 589, O4'-phospho-L-tyrosine at 657, O4'-phospho-L-tyrosine at 658, O4'-phospho-L-tyrosine at 734, O4'-phospho-L-tyrosine at 770, O4'-phospho-L-tyrosine at 780
  Activated FGFR2b short homodimer bound to FGF = complex of HS, 2 FGFR2b-binding FGFs, 2 phospho-Phosphorylated Fibroblast growth factor receptor 2b short (FGFR2)
  phospho-Phosphorylated Fibroblast growth factor receptor 2b short (FGFR2): with O4'-phospho-L-tyrosine at 465, O4'-phospho-L-tyrosine at 585, O4'-phospho-L-tyrosine at 587, O4'-phospho-L-tyrosine at 655, O4'-phospho-L-tyrosine at 656, O4'-phospho-L-tyrosine at 732, O4'-phospho-L-tyrosine at 768, O4'-phospho-L-tyrosine at 777
  Activated FGFR2c homodimer bound to FGF = any of Activated FGFR2c long homodimer, Activated FGFR2c short homodimer bound to FGF
  Activated FGFR2c long homodimer = complex of 2 p-8Y-FGFR2c long (FGFR2), HS, 2 FGFR2c-binding FGFs
  p-8Y-FGFR2c long (FGFR2): with O4'-phospho-L-tyrosine at 466, O4'-phospho-L-tyrosine at 586, O4'-phospho-L-tyrosine at 588, O4'-phospho-L-tyrosine at 656, O4'-phospho-L-tyrosine at 657, O4'-phospho-L-tyrosine at 733, O4'-phospho-L-tyrosine at 769, O4'-phospho-L-tyrosine at 779
  FGFR2c-binding FGFs = any of FGF1, FGF2(143-288), FGF4(31-206), FGF5-1, FGF8-1, FGF9, FGF16, FGF18, FGF20, GalNAc-T178-FGF23(25-251)
  Activated FGFR2c short homodimer bound to FGF = complex of HS, 2 p-8Y-FGFR2-5, 2 FGFR2c-binding FGFs
  p-8Y-FGFR2-5: with O4'-phospho-L-tyrosine at 464, O4'-phospho-L-tyrosine at 584, O4'-phospho-L-tyrosine at 586, O4'-phospho-L-tyrosine at 654, O4'-phospho-L-tyrosine at 655, O4'-phospho-L-tyrosine at 731, O4'-phospho-L-tyrosine at 767, O4'-phospho-L-tyrosine at 777
  Activated FGFR3:p-FRS2:GRB2:GAB1:PI3K = complex of Activated FGFR3:p-FRS2:GRB2:GAB1:PIK3R1, PIK3CA
  Activated FGFR3:p-FRS2:GRB2:GAB1:PIK3R1 = complex of GRB2:GAB1:PIK3R1, Activated FGFR3:p-FRS2
  Activated FGFR3:p-FRS2 = complex of Activated FGFR3, phospho-FRS2(1-508) {O4'-phospho-L-tyrosine at 436, O4'-phospho-L-tyrosine at 196, O4'-phospho-L-tyrosine at 306, O4'-phospho-L-tyrosine at 349, O4'-phospho-L-tyrosine at 392, O4'-phospho-L-tyrosine at 471}
  Activated FGFR3 = any of Activated FGFR3b homodimer, Activated FGFR3c homodimer
  Activated FGFR3b homodimer = complex of HS, 2 p-6Y-FGFR3b (FGFR3), 2 FGFR3b-binding FGFs
  p-6Y-FGFR3b (FGFR3): with O4'-phospho-L-tyrosine at 579, O4'-phospho-L-tyrosine at 649, O4'-phospho-L-tyrosine at 650, O4'-phospho-L-tyrosine at 726, O4'-phospho-L-tyrosine at 762, O4'-phospho-L-tyrosine at 772
  FGFR3b-binding FGFs = any of FGF1, FGF8-1, FGF9, FGF18, FGF20
  Activated FGFR3c homodimer = complex of HS, 2 p-6Y-FGFR3c (FGFR3), 2 FGFR2c-binding FGFs
  p-6Y-FGFR3c (FGFR3): with O4'-phospho-L-tyrosine at 577, O4'-phospho-L-tyrosine at 647, O4'-phospho-L-tyrosine at 648, O4'-phospho-L-tyrosine at 724, O4'-phospho-L-tyrosine at 760, O4'-phospho-L-tyrosine at 770
  Activated FGFR4:p-FRS2:GRB2:GAB1:PI3K = complex of PIK3CA, Activated FGFR4:p-FRS2:GRB2:GAB1:PIK3R1
  Activated FGFR4:p-FRS2:GRB2:GAB1:PIK3R1 = complex of GRB2:GAB1:PIK3R1, Activated FGFR4:p-FRS2
  Activated FGFR4:p-FRS2 = complex of phospho-FRS2(1-508) {O4'-phospho-L-tyrosine at 436, O4'-phospho-L-tyrosine at 196, O4'-phospho-L-tyrosine at 306, O4'-phospho-L-tyrosine at 349, O4'-phospho-L-tyrosine at 392, O4'-phospho-L-tyrosine at 471}, Activated FGFR4
  Activated FGFR4 = any of Activated FGFR4 homodimer, Activated FGFR4 bound to FGF19:BetaKlotho
  Activated FGFR4 homodimer = complex of HS, 2 p-5Y-FGFR4, 2 FGFR4-binding FGFs
  p-5Y-FGFR4: with O4'-phospho-L-tyrosine at 643, O4'-phospho-L-tyrosine at 642, O4'-phospho-L-tyrosine at 719, O4'-phospho-L-tyrosine at 754, O4'-phospho-L-tyrosine at 764
  FGFR4-binding FGFs = any of FGF1, FGF2(143-288), FGF4(31-206), FGF8-1, FGF9, FGF16, FGF18, FGF19, FGF20, GalNAc-T178-FGF23(25-251)
  Activated FGFR4 bound to FGF19:BetaKlotho = complex of 2 p-5Y-FGFR4, 2 KLB, 2 FGF19
  Activated FGFR1:p-FRS2:p-PTPN11:GRB2:GAB1:PI3K = complex of PIK3CA, Activated FGFR:p-FRS2:p-PTPN11:GRB2:GAB1:PIK3R1
  Activated FGFR:p-FRS2:p-PTPN11:GRB2:GAB1:PIK3R1 = complex of Activated FGFR1:p-FRS2:p-PTPN11, GRB2:GAB1:PIK3R1
  Activated FGFR1:p-FRS2:p-PTPN11 = complex of p-Y542,Y580-PTPN11, Activated FGFR1:p-FRS2
  p-Y542,Y580-PTPN11: with O4'-phospho-L-tyrosine at 542, O4'-phospho-L-tyrosine at 580
  Activated FGFR2:p-FRS2:p-PTPN11:GRB2:GAB1:PI3K = complex of Activated FGFR2:p-FRS2:p-PTPN11:GRB2:GAB1:PIK3R1, PIK3CA
  Activated FGFR2:p-FRS2:p-PTPN11:GRB2:GAB1:PIK3R1 = complex of GRB2:GAB1:PIK3R1, Activated FGFR2:p-FRS2:p-PTPN11
  Activated FGFR2:p-FRS2:p-PTPN11 = complex of Activated FGFR2:p-FRS2, p-Y542,Y580-PTPN11
  Activated FGFR3:p-FRS2:p-PTPN11:GRB2:GAB1:PI3K = complex of PIK3CA, Activated FGFR3:p-FRS2:p-PTPN11:GRB2:GAB1:PIK3R1
  Activated FGFR3:p-FRS2:p-PTPN11:GRB2:GAB1:PIK3R1 = complex of GRB2:GAB1:PIK3R1, Activated FGFR3:p-FRS2:p-PTPN11
  Activated FGFR3:p-FRS2:p-PTPN11 = complex of p-Y542,Y580-PTPN11, Activated FGFR3:p-FRS2
  HGF:p-4Y-MET:p-5Y-GAB1, HGF:p-4Y-MET:GRB2-1:p-5Y-GAB1:PI3K = complex of PIK3CA:PIK3R1, HGF:p-4Y-MET:p-5Y-GAB1, HGF:p-4Y-MET:GRB2-1:p-5Y-GAB1
  HGF:p-4Y-MET:p-5Y-GAB1, HGF:p-4Y-MET:GRB2-1:p-5Y-GAB1 = any of HGF:p-4Y-MET dimer:GRB2-1:p-5Y-GAB1, HGF:p-4Y-MET dimer:p-5Y-GAB1
  HGF:p-4Y-MET dimer:GRB2-1:p-5Y-GAB1 = complex of HGF:p-Y1234,Y1235,Y1349,Y1356-MET dimer, p-5Y-GAB1, GRB2-1
  HGF:p-Y1234,Y1235,Y1349,Y1356-MET dimer = complex of 2 HGF dimer:p-Y1234,Y1235,Y1349,Y1356-MET
  HGF dimer:p-Y1234,Y1235,Y1349,Y1356-MET = complex of HGF dimer, p-Y1234,Y1235,Y1349,Y1356-MET
  HGF dimer = complex of HGF(32-494), HGF(495-728)
  p-Y1234,Y1235,Y1349,Y1356-MET: with O4'-phospho-L-tyrosine at 1234, O4'-phospho-L-tyrosine at 1235, O4'-phospho-L-tyrosine at 1349, O4'-phospho-L-tyrosine at 1356
  HGF:p-4Y-MET dimer:p-5Y-GAB1 = complex of HGF:p-Y1234,Y1235,Y1349,Y1356-MET dimer, p-5Y-GAB1
  ESRs:STRN:ESTG:MyrG-pY419 SRC:PI3K alpha = complex of PI3K alpha, ESRs:STRN:ESTG:MyrG-pY419-SRC
  ESRs:STRN:ESTG:MyrG-pY419-SRC = complex of phospho-SRC {N-myristoylglycine at 2, O4'-phospho-L-tyrosine at 419}, ESRs:STRN:ESTG
  ESRs:STRN:ESTG = complex of 2 ESRs, 2 ESTG, 2 STRN
  ESRs = any of ESR1, ESR2
  ESTG = estrogen
  RAC1:GTP,RAC2:GTP,RHOG:GTP:PI3K alpha = complex of PI3K alpha, RAC1:GTP,RAC2:GTP,RHOG:GTP
  RAC1:GTP,RAC2:GTP,RHOG:GTP = any of RAC1:GTP, RAC2:GTP, RHOG:GTP
  RAC1:GTP = complex of GTP, RAC1
  RAC2:GTP = complex of GTP, RAC2
  RHOG:GTP = complex of GTP, RHOG
  Active FLT3:GRB2:p-Y GAB2:PI3K = complex of PIK3CA, Active FLT3:GRB2:p-Y-GAB2:PIK3R1
  Active FLT3:GRB2:p-Y-GAB2:PIK3R1 = complex of Active FLT3:GRB2:p-Y-GAB2, PIK3R1
  Active FLT3:GRB2:p-Y-GAB2 = complex of p-Y-GAB2, Active FLT3: GRB2
  p-Y-GAB2: with O4'-phospho-L-tyrosine
  Active FLT3: GRB2 = complex of Active FLT3, GRB2-1
  Active FLT3 = complex of 2 phospho-Autophosphorylated FLT3, FLT3LG dimer
  phospho-Autophosphorylated FLT3: with O4'-phospho-L-tyrosine at 589, O4'-phospho-L-tyrosine at 591, O4'-phospho-L-tyrosine at 599, O4'-phospho-L-tyrosine at 768, O4'-phospho-L-tyrosine at 955, O4'-phospho-L-tyrosine at 969
  FLT3LG dimer = complex of 2 Ghost homologue of FLT3LG
  BDNF,NTF4:p-5Y-NTRK2:GRB2:GAB1:PIK3CA:PIK3R1 = complex of BDNF:p-5Y-NTRK2 homodimer, PIK3CA:PIK3R1, GRB2:GAB1
  BDNF:p-5Y-NTRK2 homodimer = complex of p-5Y-NTRK2, BDNF:p-5Y-NTRK2
  p-5Y-NTRK2: with O4'-phospho-L-tyrosine at 516, O4'-phospho-L-tyrosine at 702, O4'-phospho-L-tyrosine at 706, O4'-phospho-L-tyrosine at 707, O4'-phospho-L-tyrosine at 817
  BDNF:p-5Y-NTRK2 = complex of p-5Y-NTRK2, BDNF homodimer
  BDNF homodimer = complex of 2 BDNF
  NTF3:p-5Y-NTRK3 homodimer:PI3K = complex of NTF3:p-5Y-NTRK3 homodimer, PIK3CA:PIK3R1
  NTF3:p-5Y-NTRK3 homodimer = complex of 2 Homologues of p-5Y-NTRK3, NTF3 homodimer
  Homologues of p-5Y-NTRK3 = any of p-5Y-NTRK3
  p-5Y-NTRK3: with O4'-phospho-L-tyrosine at 516, O4'-phospho-L-tyrosine at 705, O4'-phospho-L-tyrosine at 709, O4'-phospho-L-tyrosine at 710, O4'-phospho-L-tyrosine at 834
  NTF3 homodimer = complex of 2 Ghost homologue of NTF3
PMID: 10722704, 19411071, 9687533, 1374684, 1381348, 15526160, 8621607, 16612002, 15863030, 12670391, 19805105, 10648629, 15059917, 12660731, 9739761, 16483568, 21827948, 7543144, 11353842, 11520784, 2466336
Follows, from another pathway: PI3K binds to EGF:EGFR:GRB2:GAB1 (in GAB1 signalosome); Activated FGFR1:p-FRS2:GRB2:GAB1:PI3KR1 binds PIK3CA (in PI-3K cascade:FGFR1); Activated FGFR1:p-FRS2:p-PPTN11:GRB2:GAB1:PIK3R1 binds PIK3CA (in PI-3K cascade:FGFR1); Activated FGFR2:p-FRS2:GRB2:GAB1:PI3KR1 binds PIK3CA (in PI-3K cascade:FGFR2); Activated FGFR2:p-FRS2:p-PPTN11:GRB2:GAB1:PIK3R1 binds PIK3CA (in PI-3K cascade:FGFR2); Activated FGFR3:p-FRS2:GRB2:GAB1:PI3KR1 binds PIK3CA (in PI-3K cascade:FGFR3); Activated FGFR3:p-FRS2:p-PPTN11:GRB2:GAB1:PIK3R1 binds PIK3CA (in PI-3K cascade:FGFR3); Activated FGFR4:p-FRS2:GRB2:GAB1:PI3KR1 binds PIK3CA (in PI-3K cascade:FGFR4); Activated FGFR4:p-FRS2:p-PPTN11:GRB2:GAB1:PIK3R1binds PIK3CA (in PI-3K cascade:FGFR4); Active IRS recruits PI3K to the plasma membrane and activates it (in PI3K/AKT activation); PI3-kinase binds to the active receptor (in Downstream signal transduction); Direct recruitment of PI3K to p-KIT (in Signaling by SCF-KIT); Binding of PI3K to ERBB2:p-ERBB3 heterodimer (in PI3K events in ERBB2 signaling); Binding of PI3K to p-ERBB2:p-ERBB4 CYT-1 heterodimers (in PI3K events in ERBB2 signaling); Binding of PI3K to GRB2:GAB1 in complex with phosphorylated heterodimer of ERBB2 and EGFR (in PI3K events in ERBB2 signaling); Binding of p85 subunit of PI3K (PIK3R1) to p-ERBB4cyt1 homodimers (in PI3K events in ERBB4 signaling); RAC1,RAC2,RHOG activate PI3K (in PI3K/AKT Signaling); Recruitment of PI3K to plasma membrane (in Downstream TCR signaling); PI3K binds ICOS (in ICOS co-stimulation)
Leads on, in another pathway, to: PIP3 recruits PDPK1 to the membrane (in VEGFR2 mediated vascular permeability); PTEN dephosphorylates PIP3 (in Negative regulation of the PI3K/AKT network); PIP3 recruits AKT to the membrane (in PI3K/AKT Signaling)

Genes (85): AREG, BDNF, BTC, CD28, CD86, CD88, EGF, EGFR, EPGN, ERBB2, ERBB3, ERBB4, EREG, ESR1, ESR2, FGF1, FGF10, FGF16, FGF18, FGF19, FGF2, FGF20, FGF22, FGF23, FGF3, FGF4, FGF5, FGF8, FGF9, FGFR1, FGFR2, FGFR3, FGFR4, FLT3, FRS2, FYN, Fgf7, GAB1, GAB2, GRB2, HBEGF, HGF, ICOS, IRS2, KIT, KITLG, KL, KLB, LCK, LOC107050724, LOC107051846, MET, NRG1, NRG2, NRG3, NTRK2, NTRK3, PDGF-B, PDGFA, PDGFRA, PDGFRB, PIK3AP1, PIK3CA, PIK3CD, PIK3CG, PIK3R1, PIK3R2, PIK3R3, PIK3R5, PIK3R6, PIP4K2A, PIP4K2B, PIP4K2C, PIP5K1A, PIP5K1B, PIP5K1C, PTPN11, RAC1, RAC2, RCJMB04_1m2, RHOG, SRC, STRN, TGFA, TRAT1